Organism: Nothoprocta pentlandii. Proteins placed by automatic annotation (unreviewed entries).

Sub-pathway: (N(omega)-L-arginino)succinate from L-aspartate and L-citrulline
Step 1 of 1: argininosuccinate synthase (EC 6.3.4.5). Genes: Ass1 (NOTPEN_R11991, A0A7K7A8A0)
  L-citrulline + L-aspartate + ATP = 2-(N(omega)-L-arginino)succinate + AMP + diphosphate + H(+) [RHEA:10932]

Pathway: urea cycle (nitrogen metabolism) in Nothoprocta pentlandii.
